Valine, leucine and isoleucine biosynthesis in Brucella oryzae
Subsystem of 335286.3 (emmamglass/ProbioticsAndWomensHealth), a genome-scale metabolic model of Brucella oryzae. It holds 16 reactions and 14 genes.
The model file names no subsystems; reactions are grouped by the subsystem or pathway that their identifiers have in BiGG, VMH, KEGG or MetaCyc, so a group may be only a fragment of its pathway.
Identifiers like oan:Oant_1410 are KEGG genes, often of other species, which seem to stand in for this genome's matching genes.

reaction | equation | compartment | EC | gene rule | PMID
rxn30334_c: (S)-2-acetolactate pyruvate-lyase (carboxylating) | 2 Pyruvate + H+ → CO2 + (2S)-2-hydroxy-2-methyl-3-oxobutanoate | cytosol | 2.2.1.6, 4.1.3.18 | oan:Oant_1410 or oan:Oant_1805 or oan:Oant_1804 | -
rxn35351_c: (R)-2,3-Dihydroxy-3-methylbutanoate:NADP+ oxidoreductase (isomerizing) | NADPH + H+ + (2S)-2-hydroxy-2-methyl-3-oxobutanoate ⇌ NADP + (2R)-2,3-dihydroxy-3-methylbutanoate | cytosol | 1.1.1.86 | bmr:BMI_I1390 | -
rxn35527_c: (R)-2,3-Dihydroxy-3-methylbutanoate hydro-lyase | (2R)-2,3-dihydroxy-3-methylbutanoate → H2O + 3-Methyl-2-oxobutanoate | cytosol | 4.2.1.9 | bme:BMEII0356 or oan:Oant_3343 or ops:A8A54_00260 | -
rxn30151_c: 2-Isopropylmalate Synthase | Acetyl-CoA + H2O + 3-Methyl-2-oxobutanoate → CoA + 2-Isopropylmalate + H+ | cytosol | 2.3.3.13, 4.1.3.12 | oan:Oant_1599 or oan:Oant_2609 or ere:EUBREC_2332 or pamn:JCM7685_2388 | -
rxn27543_c: Isopropylmalate Isomerase | 2-Isopropylmalate ⇌ H2O + 2-Isopropylmaleate | cytosol | 4.2.1.33 | oan:Oant_3297 or oan:Oant_0947 | -
rxn33015_c: Isopropylmalate Isomerase | 3-Isopropylmalate ⇌ 2-Isopropylmaleate + H2O | cytosol | 4.2.1.33 | oan:Oant_3297 or oan:Oant_0947 | -
rxn32500_c: (S)-2-Acetolactate methylmutase | (2S)-2-hydroxy-2-methyl-3-oxobutanoate ⇌ 2-Oxo-3-hydroxyisovalerate | cytosol | 1.1.1.86, 5.4.99.3 | bmr:BMI_I1390 | -
rxn31783_c: (R)-2,3-Dihydroxy-3-methylbutanoate:NADP+ oxidoreductase | NADP + 2,3-Dihydroxy-isovalerate ⇌ NADPH + H+ + 2-Oxo-3-hydroxyisovalerate | cytosol | 1.1.1.86 | bmr:BMI_I1390 | -
rxn27818_c: Dihydroxy-Acid Dehydratase | 2,3-Dihydroxy-3-methylvalerate → H2O + 3MOP | cytosol | 4.2.1.9 | bme:BMEII0356 or oan:Oant_3343 or ops:A8A54_00260 | -
rxn31982_c: (R)-2,3-Dihydroxy-3-methylpentanoate:NADP+ oxidoreductase | NADP + 2,3-Dihydroxy-3-methylvalerate ⇌ NADPH + H+ + (R)-3-Hydroxy-3-methyl-2-oxopentanoate | cytosol | 1.1.1.86 | bmr:BMI_I1390 | -
rxn32798_c: (S)-2-Aceto-2-hydroxybutanoate:NADP+ oxidoreductase (isomerizing) | 2-Aceto-2-hydroxybutanoate ⇌ (R)-3-Hydroxy-3-methyl-2-oxopentanoate | cytosol | 1.1.1.86, 5.4.99.3 | bmr:BMI_I1390 | -
rxn32196_c: (R)-2-Methylmalate Hydro-Lyase | D-Citramalate ⇌ H2O + Citraconate | cytosol | 4.2.1.35 | oan:Oant_3297 or oan:Oant_0947 | -
rxn33387_c: 2-methylmaleate hydratase | Citraconate + H2O ⇌ D-erythro-3-Methylmalate | cytosol | - | oan:Oant_3297 or oan:Oant_0947 | -
rxn32091_c: (2R,3S)-3-methylmalate:NAD+ oxidoreductase | NAD + D-erythro-3-Methylmalate → NADH + CO2 + 2-Oxobutyrate | cytosol | 1.1.1.85 | oan:Oant_3287 | -
rxn27667_c: Acetolactate Synthase | Pyruvate + H+ + 2-Oxobutyrate ⇌ CO2 + 2-Aceto-2-hydroxybutanoate | cytosol | 2.2.1.6 | oan:Oant_1410 or oan:Oant_1805 or oan:Oant_1804 | -
rxn37956_c: (2R,3S)-3-isopropylmalate:NAD+ oxidoreductase | NAD + 3-Isopropylmalate ⇌ 2-isopropyl-3-oxosuccinate + NADH + H+ | cytosol | 1.1.1.85 | oan:Oant_3287 | -

Genes: oan:Oant_1599, oan:Oant_2609, ere:EUBREC_2332, pamn:JCM7685_2388, oan:Oant_1410, oan:Oant_1805, oan:Oant_1804, bme:BMEII0356, oan:Oant_3343, ops:A8A54_00260, bmr:BMI_I1390, oan:Oant_3297, oan:Oant_0947, oan:Oant_3287